RAS processing

Organism: Gallus gallus
Source: Reactome R-GGA-9648002

Inferred computationally, by protein orthology, from the curated human pathway; names of forms and residue numbers follow that pathway's proteins.

PMID: 29311131, 21779505

Part of: RAF/MAP kinase cascade

Steps, following the curated links (steps without a link are placed after those that make their inputs):

Step 1: ICMT methylates S-Farn RAS proteins
Equation: S-Farn-RAS [endoplasmic reticulum membrane] + SAM [cytosol] -> SAH [cytosol] + S-Farn-Me RAS [endoplasmic reticulum membrane]
Catalysed by: ICMT:Zn2+ [endoplasmic reticulum membrane], protein C-terminal S-isoprenylcysteine carboxyl O-methyltransferase activity (EC 2.1.1.100)
Inhibitors (-): ICMT:Zn2+:Cysmethynil [endoplasmic reticulum membrane]
Where:
  S-Farn-RAS = any of S-Farn NRAS, S-Farn-HRAS
  S-Farn NRAS: with S-farnesyl-L-cysteine at 186
  S-Farn-HRAS: with S-farnesyl-L-cysteine at 186
  SAM = S-adenosyl-L-methionine zwitterion
  SAH = S-adenosyl-L-homocysteine zwitterion
  S-Farn-Me RAS = any of S-Farn-Me HRAS, S-Farn-Me NRAS
  S-Farn-Me HRAS: with S-farnesyl-L-cysteine methyl ester at 186
  S-Farn-Me NRAS: with S-farnesyl-L-cysteine methyl ester at 186
  ICMT:Zn2+ = complex of Zn2+, ICMT (RCJMB04_1c6)
  ICMT:Zn2+:Cysmethynil = complex of Cysmethynil, ICMT:Zn2+
  Cysmethynil = Cysmethynil [PubChem Compound:6918831]
PMID: 18502828, 28167504, 14966563, 15659645, 12750467, 27791178, 26706195, 29311131, 22195972, 14660603, 20622895, 21779505
Next: step 2

Step 2: S-farn Me-HRAS, -NRAS and -KRAS4A are palmitoylated
Equation: PALM-CoA [cytosol] + S-Farn-Me RAS [endoplasmic reticulum membrane] -> S-Farn-Me PalmS KRAS4A,HRAS, NRAS [Golgi membrane] + CoA-SH [cytosol]
Catalysed by: ZDHHC9:GOLGA7 [Golgi membrane], protein-cysteine S-palmitoyltransferase activity (active unit: ZDHHC9) (EC 2.3.1.225)
Where:
  PALM-CoA = palmitoyl-CoA(4-)
  S-Farn-Me PalmS KRAS4A,HRAS, NRAS = any of S-Farn-Me PalmS NRAS, S-Farn-Me PalmS HRAS
  S-Farn-Me PalmS NRAS: with S-farnesyl-L-cysteine methyl ester at 186, S-palmitoyl-L-cysteine at 181
  S-Farn-Me PalmS HRAS: with S-farnesyl-L-cysteine methyl ester at 186, S-palmitoyl-L-cysteine at 181, S-palmitoyl-L-cysteine at 184
  CoA-SH = coenzyme A(4-)
  ZDHHC9:GOLGA7 = complex of GOLGA7, ZDHHC9
PMID: 16000296, 2661017, 29311131, 21779505
Next: step 3

Step 3: mature RAS proteins translocate to plasma membrane
Equation: S-Farn-Me PalmS KRAS4A,HRAS, NRAS [Golgi membrane] -> mature p21 RAS [plasma membrane]
Where:
  mature p21 RAS = any of S-Farn-Me PalmS NRAS, S-Farn-Me-2xPalmS HRAS
  S-Farn-Me-2xPalmS HRAS: with S-farnesyl-L-cysteine methyl ester at 186, S-palmitoyl-L-cysteine at 181, S-palmitoyl-L-cysteine at 184
PMID: 21779505
Next: step 4, step 5

Step 4: RAS proteins are depalmitoylated
Equation: mature p21 RAS [plasma membrane] + H2O [cytosol] -> PALM(-) [cytosol] + S-Farn-Me KRAS4A, HRAS, NRAS [plasma membrane]
Catalysed by: LYPLA1 dimer, ABHD17A,B,C [cytosol], palmitoyl-(protein) hydrolase activity (EC 3.1.2.22)
Inhibitors (-): Palmostatin B:LYPLA1 dimer, ABHD17A,B,C [cytosol]
Where:
  PALM(-) = hexadecanoate
  S-Farn-Me KRAS4A, HRAS, NRAS = any of S-Farn-Me HRAS, S-Farn-Me NRAS
  LYPLA1 dimer, ABHD17A,B,C = any of ABHD17A, LYPLA1 dimer, ABHD17B
  LYPLA1 dimer = complex of 2 LYPLA1
  Palmostatin B:LYPLA1 dimer, ABHD17A,B,C = complex of Palmostatin B, LYPLA1 dimer, ABHD17A,B,C
  Palmostatin B = Palmostatin B [PubChem Compound:45100481]
PMID: 20418879, 2661017, 16000296, 28630138, 29311131, 26701913, 21779505

Step 5: mature p21 RAS binds GDP
Equation: mature p21 RAS [plasma membrane] + GDP [cytosol] -> p21 RAS:GDP [plasma membrane]
Where:
  p21 RAS:GDP = complex of mature p21 RAS, GDP
PMID: 25781681, 22589270, 28778966
Leads on, in another pathway, to: Intrinsic nucleotide exchange on RAS (in RAF/MAP kinase cascade)

Step 6: FNTB inhibitors bind FNTA:FNTB
Equation: FNTA:FNTB + FNTB inhibitors -> FNTA:FNTB:FTase inhibitors
Compartment: cytosol
Where:
  FNTA:FNTB = complex of FNTA(2-379), FNTB
  FNTB inhibitors = any of tipifarnib, lonafarnib, BMS-214662, FTI 276, L-739,750, L-778123, LB42908
  tipifarnib = tipifarnib [Guide to Pharmacology:8025]
  lonafarnib = lonafarnib [Guide to Pharmacology:8024]
  BMS-214662 = BMS-214662 [Guide to Pharmacology:8026]
  FTI 276 = FTI 276 [Guide to Pharmacology:6531]
  L-739,750 = L-739,750 [Guide to Pharmacology:8030]
  L-778123 = L-778123 [PubChem Compound:216453]
  LB42908 = LB42908 [Guide to Pharmacology:8028]
  FNTA:FNTB:FTase inhibitors = complex of FNTA:FNTB, FNTB inhibitors
PMID: 27396271, 32877642, 11120601, 9822558, 9810004, 11196150, 21779505

Step 7: pro-RAS proteins are farnesylated
Equation: pro-RAS [cytosol] + FPP [cytosol] -> S-Farn-proRAS [endoplasmic reticulum membrane] + PPi [cytosol]
Catalysed by: FNTA:FNTB [cytosol], protein farnesyltransferase activity (EC 2.5.1.58)
Inhibitors (-): FNTA:FNTB:FTase inhibitors [cytosol]
Where:
  pro-RAS = any of proNRAS (NRAS), proHRAS (HRAS)
  FPP = farnesyl diphosphate
  S-Farn-proRAS = any of S-Farn-proNRAS (NRAS), S-Farn-proHRAS (HRAS)
  S-Farn-proNRAS (NRAS): with S-farnesyl-L-cysteine at 186
  S-Farn-proHRAS (HRAS): with S-farnesyl-L-cysteine at 186
PMID: 2682646, 27791178, 29311131, 15451670

Step 8: Palmostatin B binds RAS depalmitoylases
Equation: Palmostatin B + LYPLA1 dimer, ABHD17A,B,C -> Palmostatin B:LYPLA1 dimer, ABHD17A,B,C
Compartment: cytosol
PMID: 26771141, 20418879, 28630138, 21905185, 21905186, 22144181, 26701913

Members (10): ABHD17A, ABHD17B, FNTA, FNTB, GOLGA7, HRAS, LYPLA1, NRAS, RCJMB04_1c6, ZDHHC9